A KEGG organism pathway
Organism: Hippoglossus hippoglossus (Atlantic halibut) (Eukaryotes > Animals > Fishes > other Teleostei)
Derived from the reference map by orthology, which does not show that the pathway is active here.

Genes
- ampd3a (117757945): AMP deaminase 3 isoform X1 [K01490; EC 3.5.4.6]
- 117761785: AMP deaminase 2-like isoform X1 [K01490; EC 3.5.4.6]
- 117762784: AMP deaminase 3-like isoform X1 [K01490; EC 3.5.4.6]
- ampd2b (117764867): AMP deaminase 2 isoform X1 [K01490; EC 3.5.4.6]
- ampd1 (117765292): AMP deaminase 1 isoform X1 [K01490; EC 3.5.4.6]
- atp1a3a (117770917): sodium/potassium-transporting ATPase subunit alpha-3a [K01539; EC 7.2.2.13]
- atp1a3b (117776767): LOW QUALITY PROTEIN: sodium/potassium-transporting ATPase subunit alpha-3b [K01539; EC 7.2.2.13]
- 117777835: sodium/potassium-transporting ATPase subunit alpha-1 [K01539; EC 7.2.2.13]
- 117777837: sodium/potassium-transporting ATPase subunit alpha-1 [K01539; EC 7.2.2.13]
- atp1a2a (117777887): sodium/potassium-transporting ATPase subunit alpha-2 isoform X1 [K01539; EC 7.2.2.13]
- atp1b1a (117760500): sodium/potassium-transporting ATPase subunit beta [K01540]
- atp1b4 (117769174): sodium/potassium-transporting ATPase subunit beta [K01540]
- 117772429: sodium/potassium-transporting ATPase subunit beta [K01540]
- 117772898: sodium/potassium-transporting ATPase subunit beta [K01540]
- atp1b2b (117774923): sodium/potassium-transporting ATPase subunit beta [K01540]
- 117776191: sodium/potassium-transporting ATPase subunit beta [K01540]
- atp1b3a (117778058): sodium/potassium-transporting ATPase subunit beta [K01540]
- atp1b2a (117779235): sodium/potassium-transporting ATPase subunit beta [K01540]
- eno1b (117761960): enolase 1b, (alpha) [K01689; EC 4.2.1.11]
- eno1a (117764080): enolase 1a, (alpha) isoform X1 [K01689; EC 4.2.1.11]
- 117771056: gamma-enolase [K01689; EC 4.2.1.11]
- 117776795: gamma-enolase-like [K01689; EC 4.2.1.11]
- eno3 (117779233): beta-enolase isoform X1 [K01689; EC 4.2.1.11]
- fmn2b (117752379): formin-2 [K02184]
- 117775544: formin-2 [K02184]
- daam2 (117755603): disheveled-associated activator of morphogenesis 2 isoform X1 [K04512]
- 117755990: disheveled-associated activator of morphogenesis 1-like isoform X1 [K04512]
- 117758323: disheveled-associated activator of morphogenesis 1-like isoform X1 [K04512]
- 117752554: thrombospondin-2-like [K04659]
- comp (117759786): cartilage oligomeric matrix protein [K04659]
- thbs4a (117767226): thrombospondin-4a isoform X1 [K04659]
- thbs4b (117772146): thrombospondin-4-B [K04659]
- thbs2a (117775501): thrombospondin-2 isoform X1 [K04659]
- thbs3a (117776963): thrombospondin-3a [K04659]
- dcn (117757282): decorin [K04660]
- lama1 (117753747): laminin, alpha 1/2 [K05637]
- lama2 (117758918): laminin, alpha 1/2 [K05637]
- actb2 (117766264): actin, cytoplasmic 2 [K05692]
- 117768382: actin, cytoplasmic-like [K05692]
- 117768383: actin, cytoplasmic-like [K05692]
- 117768384: actin, cytoplasmic [K05692]
- actb1 (117770449): actin, cytoplasmic 1 [K05692]
- 117752637: vinculin isoform X1 [K05700]
- 117775963: vinculin-like isoform X1 [K05700]
- fn1b (117754556): fibronectin 1b isoform X1 [K05717]
- 117754714: fibronectin-like [K05717]
- itgb1a (117753695): integrin beta-1a [K05719]
- 117777730: integrin beta-1-like isoform X1 [K05719]
- myl1 (117755014): myosin, light chain 1, alkali; skeletal, fast isoform X1 [K05738]
- diaph1 (117769157): protein diaphanous homolog 1 isoform X1 [K05740]
- diaph2 (117768816): protein diaphanous homolog 2 isoform X1 [K05741]
- 117759243: protein diaphanous homolog 3-like isoform X1 [K05745]
- tnnc1a (117764961): troponin C type 1a (slow) [K05865]
- 117765173: troponin C, slow skeletal and cardiac muscles-like [K05865]
- sptan1 (117771290): spectrin alpha chain, non-erythrocytic 1 isoform X1 [K06114]
- sptbn5 (117755928): spectrin beta chain, non-erythrocytic 1 [K06115]
- 117763484: spectrin beta chain, non-erythrocytic 1-like isoform X1 [K06115]
- 117773272: spectrin beta chain, non-erythrocytic 1-like isoform X1 [K06115]
- sptbn4a (117774817): spectrin beta chain, non-erythrocytic 4 isoform X1 [K06115]
- 117776029: spectrin beta chain, non-erythrocytic 1-like isoform X1 [K06115]
- col1a1b (117753054): collagen, type I, alpha 1b isoform X1 [K06236]
- col1a1a (117765964): collagen, type I, alpha 1a isoform X1 [K06236]
- col1a2 (117770892): collagen alpha-2(I) chain isoform X1 [K06236]
- col4a6 (117751821): collagen alpha-6(IV) chain [K06237]
- col4a5 (117751822): collagen alpha-5(IV) chain isoform X1 [K06237]
- col4a2 (117755346): collagen alpha-2(IV) chain isoform X1 [K06237]
- col4a1 (117755347): collagen alpha-1(IV) chain [K06237]
- col4a3 (117772435): collagen alpha-5(IV) chain [K06237]
- col4a4 (117772437): collagen alpha-4(IV) chain [K06237]
- 117777936: collagen alpha-4(IV) chain-like [K06237]
- 117778349: collagen alpha-5(IV) chain-like [K06237]
- 117755437: collagen alpha-2(VI) chain-like isoform X1 [K06238]
- col6a4a (117776577): collagen alpha-6(VI) chain isoform X1 [K06238]
- col6a1 (117778906): collagen alpha-1(VI) chain isoform X1 [K06238]
- col6a2 (117778952): collagen alpha-2(VI) chain isoform X1 [K06238]
- agrn (117765277): agrin [K06254]
- hspg2 (117764252): basement membrane-specific heparan sulfate proteoglycan core protein isoform X1 [K06255]
- dag1 (117762177): dystroglycan 1 [K06265]
- 117764664: dystroglycan 1 [K06265]
- tln2a (117759367): talin-2a isoform X1 [K06271]
- tln2b (117762560): LOW QUALITY PROTEIN: talin-2 [K06271]
- tln1 (117771405): talin-1 isoform X1 [K06271]
- zyx (117776787): zyxin [K06273]
- itga1 (117771858): integrin alpha-1 isoform X1 [K06480]
- itga2.2 (117767561): integrin alpha-2 [K06481]
- itga3b (117752628): integrin alpha-3b isoform X1 [K06482]
- 117766122: integrin alpha-3-like isoform X1 [K06482]
- itga4 (117754719): integrin alpha-4 isoform X1 [K06483]
- 117761661: integrin alpha-5-like isoform X1 [K06484]
- itga5 (117764432): integrin alpha-5 [K06484]
- itga6a (117754652): integrin alpha-6 isoform X1 [K06485]
- 117769832: integrin alpha-6-like [K06485]
- itga6b (117777821): integrin alpha-6b isoform X1 [K06485]
- itgav (117754490): integrin alpha-V isoform X1 [K06487]
- 117752371: integrin beta-3-like [K06493]
- itgb3a (117766453): integrin beta-3a [K06493]
- itgb4 (117753165): integrin beta-4 [K06525]
- itga7 (117761270): integrin alpha-7 isoform X1 [K06583]
- itga8 (117777506): LOW QUALITY PROTEIN: integrin alpha-8 [K06584]
- itga9 (117775557): integrin alpha-9 [K06585]
- itga10 (117776617): integrin alpha-10 [K06586]
- itga11a (117756173): integrin alpha-11a isoform X1 [K06587]
- itga11b (117763288): integrin alpha-11 isoform X1 [K06587]
- itgb5 (117755188): integrin beta-5 [K06588]
- itgb6 (117758148): integrin beta-6 [K06589]
- itgb8 (117770636): integrin beta-8 [K06591]
- fbn1 (117754571): fibrillin-1 isoform X1 [K06825]
- 117763551: nidogen-1-like [K06826]
- nid2a (117773873): nidogen-2 isoform X1 [K06826]
- nid1a (117775556): nidogen-1 [K06826]
- 117760406: desmoglein-2-like [K07597]
- dsc2l (117778131): desmocollin 2 [K07601]
- 117761457: desmin-like [K07606]
- vimr2 (117769317): desmin [K07606]
- 117778325: LOW QUALITY PROTEIN: vimentin A2-like [K07606]
- 117754690: desmin-like [K07610]
- 117778074: desmin-like [K07610]
- lmnl3 (117759419): lamin L3 isoform X1 [K07611]
- lmnb2 (117760766): lamin-B2 [K07611]
- lmnb1 (117771902): lamin-B1 [K07611]
- bgnb (117764526): biglycan [K08118]
- 117760565: collagen alpha-1(V) chain-like [K08131]
- col9a3 (117764133): collagen type IX alpha [K08131]
- col9a2 (117770217): collagen type IX alpha [K08131]
- 117770412: collagen type IX alpha [K08131]
- col9a1a (117771099): collagen type IX alpha [K08131]
- col9a1b (117775061): collagen type IX alpha [K08131]
- capn3a (117755906): calpain-3 isoform X1 [K08573; EC 3.4.22.54]
- capn3b (117757990): calpain-3b isoform X1 [K08573; EC 3.4.22.54]
- ank2a (117774394): ankyrin-2 [K09255]
- ank2b (117779155): ankyrin-2b isoform X1 [K09255]
- 117752842: ankyrin-3-like isoform X1 [K09259]
- ank3a (117775806): ankyrin-3 isoform X1 [K09259]
- tpm3 (117771132): tropomyosin alpha-3 chain [K09290]
- 117776636: tropomyosin alpha-3 chain-like isoform X1 [K09290]
- csrp3 (117752503): cysteine and glycine-rich protein 3 [K09377]
- csrp2 (117757704): cysteine and glycine-rich protein 2 [K09377]
- 117759321: cysteine and glycine-rich protein 3-like [K09377]
- 117759322: cysteine and glycine-rich protein 3-like [K09377]
- 117759324: cysteine and glycine-rich protein 3-like [K09377]
- 117759326: cysteine and glycine-rich protein 3-like [K09377]
- csrp1b (117760993): cysteine and glycine-rich protein 1b [K09377]
- csrp1a (117764035): cysteine and glycine-rich protein 1a [K09377]
- jupb (117767005): junction plakoglobin isoform X1 [K10056]
- jupa (117770593): junction plakoglobin a [K10056]
- myl2a (117761187): myosin regulatory light chain 2, ventricular/cardiac muscle isoform [K10351]
- myl2b (117768350): myosin, light chain 2b, regulatory, cardiac, slow [K10351]
- myh11a (117752477): myosin-11a isoform X1 [K10352]
- 117761540: myosin-10-like isoform X1 [K10352]
- 117761854: myosin-9-like isoform X1 [K10352]
- 117765759: myosin-9-like isoform X1 [K10352]
- 117766211: myosin-10 isoform X1 [K10352]
- capza1a (117761651): F-actin-capping protein subunit alpha-1a [K10364]
- 117763009: F-actin-capping protein subunit alpha-2 [K10364]
- capza1b (117764724): F-actin-capping protein subunit alpha-1b [K10364]
- capzb (117761821): F-actin-capping protein subunit beta isoform X1 [K10365]
- dmd (117773434): dystrophin isoform X1 [K10366]
- tmod2 (117754250): tropomodulin-2 isoform X1 [K10370]
- tmod1 (117769782): tropomodulin-1 isoform X1 [K10370]
- tmod4 (117776855): tropomodulin-4 [K10370]
- 117756969: troponin I, slow skeletal muscle-like [K10371]
- 117760992: troponin I, slow skeletal muscle-like isoform X1 [K10371]
- tnni4b.2 (117763053): troponin I4b, tandem duplicate 2 isoform X1 [K10371]
- 117763054: troponin I, cardiac muscle-like [K10371]
- 117763055: troponin I, slow skeletal muscle-like [K10371]
- 117763057: troponin I, slow skeletal muscle-like isoform X1 [K10371]
- tnni1a (117764026): troponin I, slow skeletal muscle isoform X1 [K10371]
- 117753327: troponin T, slow skeletal muscle-like [K10372]
- tnnt1 (117766173): troponin T, slow skeletal muscle isoform X1 [K10372]
- 117758368: tropomyosin alpha-1 chain-like isoform X1 [K10373]
- tpm1 (117762571): tropomyosin alpha-1 chain isoform X1 [K10373]
- tpm2 (117771433): tropomyosin beta chain isoform X1 [K10374]
- tpm4a (117760667): tropomyosin 4a isoform X1 [K10375]
- 117777737: tropomyosin alpha-1 chain-like isoform X1 [K10375]
- 117778136: desmoplakin-like isoform X1 [K10381]
- pleca (117770330): plectin a isoform X1 [K10388]
- plecb (117777139): plectin isoform X1 [K10388]
- trim54 (117758004): tripartite motif-containing protein 54 [K10653]
- trim55b (117753821): tripartite motif-containing protein 55 [K10654]
- 117764216: tripartite motif-containing protein 55 [K10654]
- 117777850: tripartite motif-containing protein 55 [K10654]
- trim63a (117773014): E3 ubiquitin-protein ligase TRIM63a [K10655; EC 2.3.2.27]
- 117765074: troponin C, skeletal muscle-like [K12042]
- tnnc2 (117765075): troponin C, skeletal muscle [K12042]
- 117763092: troponin I, fast skeletal muscle-like isoform X1 [K12043]
- 117763094: troponin I, fast skeletal muscle-like isoform X1 [K12043]
- 117763095: troponin I, fast skeletal muscle-like [K12043]
- 117763096: troponin I, fast skeletal muscle-like isoform X1 [K12043]
- 117763097: troponin I, fast skeletal muscle-like [K12043]
- tnnt2c (117757151): troponin T2c, cardiac [K12045]
- tnnt2e (117757368): LOW QUALITY PROTEIN: troponin T2e, cardiac [K12045]
- 117760991: troponin T, cardiac muscle isoforms-like isoform X1 [K12045]
- tnnt2d (117763205): troponin T2d, cardiac isoform X1 [K12045]
- tnnt2a (117764039): troponin T type 2a (cardiac) isoform X1 [K12045]
- 117752233: troponin T, fast skeletal muscle isoforms-like isoform X1 [K12046]
- tnnt3a (117763382): troponin T type 3a (skeletal, fast) isoform X1 [K12046]
- acta1b (117753815): actin alpha 1, skeletal muscle b [K12314]
- 117756580: actin, alpha cardiac muscle-like [K12314]
- 117756773: actin, alpha cardiac muscle 1 [K12314]
- actc1a (117758333): actin, alpha cardiac muscle 1a isoform X1 [K12314]
- acta1a (117764434): actin alpha 1, skeletal muscle a [K12314]
- mybpc1 (117757179): myosin-binding protein C, slow-type isoform X1 [K12557]
- mybpc2b (117753344): myosin binding protein Cb isoform X1 [K12558]
- mybpc2a (117766110): myosin binding protein Ca [K12558]
- sgcd (117774837): delta-sarcoglycan [K12563]
- sgcg (117773482): gamma-sarcoglycan [K12564]
- sgca (117753072): alpha-sarcoglycan [K12565]
- sgcb (117759895): beta-sarcoglycan [K12566]
- ttn.2 (117754476): titin isoform X1 [K12567; EC 2.7.11.1]
- ttn.1 (117754477): titin [K12567; EC 2.7.11.1]
- mybpc3 (117754005): myosin-binding protein C, cardiac-type [K12568]
- emd (117765404): emerin [K12569]
- 117770236: lamin-A-like isoform X1 [K12641]
- 117776259: lamin-A-like [K12641]
- pkp2 (117757562): plakophilin 2 [K12642]
- myl13 (117777695): myosin, light chain 13 [K12749]
- cmlc1 (117772090): cardiac myosin light chain-1 [K12750]
- 117771388: myosin light chain 5-like [K12753]
- myl7 (117767210): myosin regulatory light chain 2, atrial isoform [K12754]
- myl9b (117762297): myosin regulatory light polypeptide 9b [K12755]
- mylpfb (117752761): myosin light chain, phosphorylatable, fast skeletal muscle b [K12758]
- mylpfa (117766850): myosin light chain, phosphorylatable, fast skeletal muscle a [K12758]
- elna (117773237): elastin [K14211]
- fhl1a (117769638): four and a half LIM domains protein 1a isoform X1 [K14365]
- fhl1b (117773901): four and a half LIM domains protein 1b [K14365]
- fhl2a (117755027): four and a half LIM domains protein 2a [K14380]
- sdc3 (117770416): syndecan 3 [K16337]
- 117757972: syndecan 4 [K16338]
- sdc4 (117762199): syndecan 4 [K16338]
- 117755995: thrombospondin-1-like [K16857]
- thbs1b (117758338): thrombospondin-1 [K16857]
- 117757642: fibulin-1-like [K17307]
- fbln2 (117761727): fibulin-2 [K17307]
- fbln1 (117763364): fibulin-1 isoform X1 [K17307]
- 117764728: fibulin-2-like isoform X1 [K17307]
- obscna (117760566): obscurin [K17531; EC 2.7.11.1]
- 117778863: LOW QUALITY PROTEIN: obscurin-like [K17531; EC 2.7.11.1]
- myh6 (117758691): myosin-6 [K17751]
- 117778267: myosin-7-like [K17751]
- 117778268: myosin-7-like [K17751]
- 117778270: myosin-6 [K17751]
- neb (117754998): nebulin isoform X1 [K18267]
- syne1b (117756471): nesprin-1 [K19326]
- syne1a (117758480): nesprin-1 [K19326]
- 117764106: SUN domain-containing protein 2-like [K19347]
- lbr (117758001): delta(14)-sterol reductase LBR isoform X1 [K19532; EC 1.3.1.70]
- col11a1a (117753816): collagen, type XI, alpha 1a isoform X1 [K19721]
- col5a2a (117755196): collagen, type V, alpha 2a [K19721]
- si:dkey-21p1.3 (117759961): collagen alpha-1(I) chain [K19721]
- 117760327: collagen alpha-1(XXIV) chain-like [K19721]
- col5a3a (117766341): collagen, type V, alpha 3a isoform X1 [K19721]
- si:dkey-61l1.4 (117767810): collagen alpha-1(I) chain isoform X1 [K19721]
- col27a1b (117768085): collagen alpha-1(XXVII) chain B [K19721]
- 117770202: collagen alpha-1(XI) chain-like [K19721]
- col11a2 (117770912): collagen alpha-2(XI) chain isoform X1 [K19721]
- col5a1 (117771251): collagen alpha-1(XI) chain isoform X1 [K19721]
- col27a1a (117771708): collagen alpha-1(XXVII) chain A [K19721]
- si:ch211-196i2.1 (117772244): collagen alpha-1(I) chain isoform X1 [K19721]
- 117773891: collagen alpha-2(V) chain-like isoform X1 [K19721]
- 117777751: collagen alpha-1(XI) chain-like isoform X1 [K19721]
- ldb3b (117752979): LIM domain-binding protein 3b isoform X1 [K19867]
- pdlim5a (117767606): PDZ and LIM domain protein 5a [K19867]
- pdlim7 (117768786): PDZ and LIM domain protein 7 isoform X1 [K19867]
- pdlim5b (117771775): PDZ and LIM domain protein 5b isoform X1 [K19867]
- 117775082: LIM domain-binding protein 3-like isoform X1 [K19867]
- myot (117768939): myopalladin isoform X1 [K19875]
- tcap (117766631): telethonin [K19879]
- zmp:0000000930 (117777545): uncharacterized protein zmp:0000000930 isoform X1 [K19879]
- actn2b (117775535): alpha-actinin-2b [K21073]
- actn3b (117779087): alpha-actinin-3b [K21073]
- 117775047: ankyrin repeat domain-containing protein 1 [K21433]
- 117775079: ankyrin repeat domain-containing protein 2 [K21434]
- syne3 (117756558): nesprin-3 [K21761]
- mypn (117775594): myopalladin isoform X1 [K22028]
- lmod2b (117757285): leiomodin-2 isoform X1 [K22030]
- lmod1b (117761718): leiomodin-1 [K22030]
- lmod2a (117763314): leiomodin-2a [K22030]
- lmod3 (117764411): leiomodin-3 [K22030]
- sspn (117763350): sarcospan [K22194]
- fbn3 (117760023): LOW QUALITY PROTEIN: fibrillin-2b [K23342]
- 117763934: PDZ and LIM domain protein 3-like [K23353]
- pdlim2 (117767775): PDZ and LIM domain protein 2 isoform X1 [K23353]
- pdlim4 (117774277): LOW QUALITY PROTEIN: PDZ and LIM domain protein 4 [K23353]
- pdlim1 (117775032): PDZ and LIM domain protein 1 [K23353]
- sptbn2 (117773981): spectrin family protein isoform X1 [K23932]
- fmnl1b (117752534): formin-like protein 1 [K23957]
- 117754471: formin-like protein 2 isoform X1 [K23957]
- fmnl3 (117764992): formin-like protein 3 isoform X1 [K23957]
- fmnl1a (117766675): formin-like protein 1 isoform X1 [K23957]
- fmnl2b (117772706): formin-like protein 2 [K23957]
- inf2 (117755633): inverted formin-2 isoform X1 [K23958]
- snta1 (117761382): alpha-syntrophin [K24063]
- sntb2 (117763835): beta-syntrophin [K24064]
- sntb1 (117777075): beta-syntrophin [K24064]
- 117751777: synaptopodin-2 isoform X1 [K24066]
- 117752865: myosin heavy chain, fast skeletal muscle-like [K24220]
- myh7ba (117761080): myosin, heavy chain 7B, cardiac muscle, beta a isoform X1 [K24220]
- 117761133: myosin heavy chain, fast skeletal muscle-like isoform X1 [K24220]
- 117761135: myosin heavy chain, fast skeletal muscle-like isoform X1 [K24220]
- 117763392: myosin heavy chain, fast skeletal muscle-like [K24220]
- 117763393: myosin heavy chain, fast skeletal muscle-like [K24220]
- 117763396: myosin heavy chain, fast skeletal muscle-like [K24220]
- 117763397: myosin heavy chain, fast skeletal muscle-like [K24220]
- 117765250: myosin-7B-like [K24220]
- 117765915: myosin-4-like [K24220]
- 117766058: myosin-4-like [K24220]
- 117766581: myosin heavy chain, fast skeletal muscle-like [K24220]
- 117766582: myosin heavy chain, fast skeletal muscle [K24220]
- 117766951: myosin heavy chain, fast skeletal muscle-like [K24220]
- fhl3b (117770558): four and a half LIM domains protein 3 [K24414]
- fhl3a (117777450): four and a half LIM domains protein 3 [K24414]
- nrap (117752567): nebulin-related-anchoring protein isoform X1 [K24421]
- mybphb (117761642): myosin binding protein Hb [K24494]
- mybpha (117764008): myosin binding protein Ha isoform X1 [K24494]
- myom1b (117753662): M-protein, striated muscle isoform X1 [K24495]
- myom2b (117755280): M-protein, striated muscle [K24495]
- myom2a (117771049): myomesin-2 isoform X1 [K24495]
- myom3 (117777401): myomesin-3 [K24495]
- myom1a (117778214): myomesin 1a (skelemin) isoform X1 [K24495]
- nebl (117753543): nebulette isoform X1 [K25865]
- myoz2a (117751781): myozenin-2a [K26050]
- myoz1b (117752545): myozenin-1b isoform X1 [K26050]
- myoz2b (117754239): myozenin-2b isoform X1 [K26050]
- 117769395: myozenin-2-like [K26050]
- myoz1a (117775469): myozenin-1a [K26050]
- dtna (117778024): dystrobrevin alpha [K26998]
- sgce (117770898): epsilon-sarcoglycan [K27061]
- xirp2b (117754744): xin actin-binding repeat-containing protein [K27381]
- xirp2a (117773587): xin actin-binding repeat-containing protein [K27381]
- xirp1 (117778901): xin actin-binding repeat-containing protein [K27381]
- zgc:172076 (117764221): creatine kinase B-type [K27382; EC 2.7.3.2]
- ckmb (117773309): creatine kinase, muscle b [K27382; EC 2.7.3.2]
- ckma (117774762): creatine kinase, muscle a [K27382; EC 2.7.3.2]
- 117757608: LOW QUALITY PROTEIN: filamin-C-like [K27393]
- 117763330: filamin-C-like isoform X1 [K27393]
- 117761823: transmembrane protein 43 [K27488]

Name of this pathway: Cytoskeleton in muscle cells - Hippoglossus hippoglossus (Atlantic halibut)
KEGG pathway hhip04820
Class: Cellular Processes > Cell motility
